Pathway: Monobactam biosynthesis - Helicobacter gastrofelis
KEGG pathway hga00261
Organism: Helicobacter gastrofelis (Prokaryotes > Bacteria > Campylobacterota > Helicobacter)
Derived from the reference map by orthology, which does not show that the pathway is active here.
Only part of this genome's gene assignments is listed here.
Class: Metabolism > Biosynthesis of other secondary metabolites

## Reactions
- L-Aspartate => 4-Phospho-L-aspartate. ATP + L-Aspartate <=> ADP + 4-Phospho-L-aspartate (R00480, EC 2.7.2.4). Catalysed by aspartate kinase: lysC (NHP190012_08990).
- Pyruvate + L-Aspartate 4-semialdehyde => (2S,4S)-4-Hydroxy-2,3,4,5-tetrahydrodipicolinate. L-Aspartate 4-semialdehyde + Pyruvate <=> (2S,4S)-4-Hydroxy-2,3,4,5-tetrahydrodipicolinate + H2O (R10147, EC 4.3.3.7). Catalysed by 4-hydroxy-tetrahydrodipicolinate synthase: dapA (NHP190012_03990).
- (2S,4S)-4-Hydroxy-2,3,4,5-tetrahydrodipicolinate => 2,3,4,5-Tetrahydrodipicolinate. 2,3,4,5-Tetrahydrodipicolinate + NAD+ + H2O <=> (2S,4S)-4-Hydroxy-2,3,4,5-tetrahydrodipicolinate + NADH + H+ (R04198, EC 1.17.1.8). Catalysed by 4-hydroxy-tetrahydrodipicolinate reductase: dapB (NHP190012_09590).
- (2S,4S)-4-Hydroxy-2,3,4,5-tetrahydrodipicolinate => 2,3,4,5-Tetrahydrodipicolinate. 2,3,4,5-Tetrahydrodipicolinate + NADP+ + H2O <=> (2S,4S)-4-Hydroxy-2,3,4,5-tetrahydrodipicolinate + NADPH + H+ (R04199, EC 1.17.1.8). Catalysed by 4-hydroxy-tetrahydrodipicolinate reductase: dapB.

## Other genes on the map
- asd (NHP190012_13520): aspartate-semialdehyde dehydrogenase [K00133; EC 1.2.1.11]
